A KEGG organism pathway
Organism: Desulfitobacterium hafniense DCB-2 (Prokaryotes > Bacteria > Clostridia > Desulfitobacterium)
Genes are placed on KEGG's reference pathway by orthology. The organism may not use every step.

Reaction sequence 1 (genes listed for only part of it):
1) GTP => Formamidopyrimidine nucleoside triphosphate. GTP + H2O <=> Formamidopyrimidine nucleoside triphosphate (R00428, EC 3.5.4.16). Catalysed by GTP cyclohydrolase IA: Dhaf_0553, Dhaf_2980.
2) Formamidopyrimidine nucleoside triphosphate => 2,5-Diaminopyrimidine nucleoside triphosphate. Formamidopyrimidine nucleoside triphosphate + H2O <=> 2,5-Diaminopyrimidine nucleoside triphosphate + Formate (R05046, EC 3.5.4.16). Catalysed by GTP cyclohydrolase IA: Dhaf_0553, Dhaf_2980.
3) 2,5-Diaminopyrimidine nucleoside triphosphate <=> 2,5-Diamino-6-(5'-triphosphoryl-3',4'-trihydroxy-2'-oxopentyl)-amino-4-oxopyrimidine (R05048, EC 3.5.4.16). Catalysed by GTP cyclohydrolase IA: Dhaf_0553, Dhaf_2980.
4) 2,5-Diamino-6-(5'-triphosphoryl-3',4'-trihydroxy-2'-oxopentyl)-amino-4-oxopyrimidine => 7,8-Dihydroneopterin 3'-triphosphate. 7,8-Dihydroneopterin 3'-triphosphate + H2O <=> 2,5-Diamino-6-(5'-triphosphoryl-3',4'-trihydroxy-2'-oxopentyl)-amino-4-oxopyrimidine (R04639, EC 3.5.4.16). Catalysed by GTP cyclohydrolase IA: Dhaf_0553, Dhaf_2980.
5) 7,8-Dihydroneopterin 3'-triphosphate => Dihydroneopterin phosphate. Reaction R04638. No gene is listed for this step.
6) Dihydroneopterin phosphate => 7,8-Dihydroneopterin. Reaction R04621. No gene is listed for this step.
* Alternative to steps 5-6: 7,8-Dihydroneopterin 3'-triphosphate => 7,8-Dihydroneopterin. 7,8-Dihydroneopterin 3'-triphosphate + 3 H2O <=> 7,8-Dihydroneopterin + 3 Orthophosphate (R04620, EC 3.1.3.1). Catalysed by alkaline phosphatase: Dhaf_0924.
7) 7,8-Dihydroneopterin => 6-(Hydroxymethyl)-7,8-dihydropterin. 7,8-Dihydroneopterin <=> Glycolaldehyde + 6-(Hydroxymethyl)-7,8-dihydropterin (R03504, EC 4.1.2.25). Catalysed by 7,8-dihydroneopterin aldolase/epimerase/oxygenase: Dhaf_0152.
8) 6-(Hydroxymethyl)-7,8-dihydropterin => 6-Hydroxymethyl-7,8-dihydropterin diphosphate. ATP + 6-(Hydroxymethyl)-7,8-dihydropterin <=> AMP + 6-Hydroxymethyl-7,8-dihydropterin diphosphate (R03503, EC 2.7.6.3). Catalysed by 2-amino-4-hydroxy-6-hydroxymethyldihydropteridine diphosphokinase: Dhaf_0153.
9) From the product of step 7: 6-(Hydroxymethyl)-7,8-dihydropterin => Dihydropteroate. 6-(Hydroxymethyl)-7,8-dihydropterin + 4-Aminobenzoate <=> Dihydropteroate + H2O (R03066, EC 2.5.1.15). Catalysed by dihydropteroate synthase: Dhaf_0151.
10) From the product of step 8: 6-Hydroxymethyl-7,8-dihydropterin diphosphate => Dihydropteroate. 6-Hydroxymethyl-7,8-dihydropterin diphosphate + 4-Aminobenzoate <=> Diphosphate + Dihydropteroate (R03067, EC 2.5.1.15). Catalysed by dihydropteroate synthase: Dhaf_0151.
11) Dihydropteroate => Dihydrofolate. ATP + Dihydropteroate + L-Glutamate <=> ADP + Orthophosphate + Dihydrofolate (R02237, EC 6.3.2.12, 6.3.2.17). Catalysed by dihydrofolate synthase / folylpolyglutamate synthase: Dhaf_4360.
12) Dihydrofolate <=> Tetrahydrofolate. Reaction R00936 or R00939. No gene is listed for this step.

Reaction sequence 2 (genes listed for only part of it):
1) GTP => (8S)-3',8-Cyclo-7,8-dihydroguanosine 5'-triphosphate. GTP + S-Adenosyl-L-methionine + Reduced acceptor <=> (8S)-3',8-Cyclo-7,8-dihydroguanosine 5'-triphosphate + 5'-Deoxyadenosine + L-Methionine + Acceptor (R09394, EC 4.1.99.22). Catalysed by GTP 3',8-cyclase: Dhaf_1400, Dhaf_1930.
2) (8S)-3',8-Cyclo-7,8-dihydroguanosine 5'-triphosphate => Precursor Z. (8S)-3',8-Cyclo-7,8-dihydroguanosine 5'-triphosphate + H2O <=> Precursor Z + Diphosphate (R11372, EC 4.6.1.17). Catalysed by cyclic pyranopterin monophosphate synthase: Dhaf_1401.
3) Precursor Z => Molybdopterin. Reaction R09395. No gene is listed for this step.
4) Molybdopterin => Adenylated molybdopterin. ATP + Molybdopterin <=> Diphosphate + Adenylated molybdopterin (R09726, EC 2.7.7.75). Catalysed by molybdopterin adenylyltransferase: Dhaf_1403.
5) Adenylated molybdopterin => Molybdoenzyme molybdenum cofactor. Adenylated molybdopterin + Molybdate <=> Molybdoenzyme molybdenum cofactor + AMP + H2O (R09735, EC 2.10.1.1). Catalysed by molybdopterin molybdotransferase: Dhaf_1541, Dhaf_4098.

Further reactions:
* GTP => 2,5-Diamino-6-(5-phospho-D-ribosylamino)pyrimidin-4(3H)-one. GTP + 4 H2O <=> Formate + 2,5-Diamino-6-(5-phospho-D-ribosylamino)pyrimidin-4(3H)-one + 2 Orthophosphate (R00425, EC 3.5.4.25). Catalysed by 3,4-dihydroxy 2-butanone 4-phosphate synthase / GTP cyclohydrolase II: Dhaf_2810.
* 7-Carboxy-7-carbaguanine => 7-Cyano-7-carbaguanine. 2 ATP + Ammonia + 7-Carboxy-7-carbaguanine <=> 2 AMP + 2 Diphosphate + 7-Cyano-7-carbaguanine (R09978, EC 6.3.4.20). Catalysed by 7-cyano-7-deazaguanine synthase: Dhaf_3217.
* 7,8-Dihydroneopterin => 7,8-Dihydroxanthopterin. 7,8-Dihydroneopterin + Oxygen <=> 7,8-Dihydroxanthopterin + Formate + Glycolaldehyde (R11037, EC 1.13.11.81). Catalysed by 7,8-dihydroneopterin aldolase/epimerase/oxygenase: Dhaf_0152.
* 7,8-Dihydroneopterin <=> 7,8-Dihydromonapterin (R11073, EC 5.1.99.8). Catalysed by 7,8-dihydroneopterin aldolase/epimerase/oxygenase: Dhaf_0152.
* 4-(beta-D-Ribofuranosyl)aniline 5'-phosphate + 6-Hydroxymethyl-7,8-dihydropterin diphosphate => N-[(7,8-Dihydropterin-6-yl)methyl]-4-(beta-D-ribofuranosyl)aniline 5'-phosphate. 6-Hydroxymethyl-7,8-dihydropterin diphosphate + 4-(beta-D-Ribofuranosyl)aniline 5'-phosphate <=> N-[(7,8-Dihydropterin-6-yl)methyl]-4-(beta-D-ribofuranosyl)aniline 5'-phosphate + Diphosphate (R10339, EC 2.5.1.105). Catalysed by 7,8-dihydropterin-6-yl-methyl-4-(beta-D-ribofuranosyl)aminobenzene 5'-phosphate synthase: Dhaf_1765.
* Tetrahydrofolate <=> THF-L-glutamate. ATP + Tetrahydrofolate + L-Glutamate <=> ADP + Orthophosphate + THF-L-glutamate (R00942, EC 6.3.2.17). Catalysed by dihydrofolate synthase / folylpolyglutamate synthase: Dhaf_4360.
* Molybdoenzyme molybdenum cofactor => Guanylyl molybdenum cofactor. Molybdoenzyme molybdenum cofactor + GTP <=> Guanylyl molybdenum cofactor + Diphosphate (R11581, EC 2.7.7.77). Catalysed by molybdenum cofactor guanylyltransferase: Dhaf_1399.
* Chorismate => 4-Amino-4-deoxychorismate. Chorismate + L-Glutamine <=> 4-Amino-4-deoxychorismate + L-Glutamate (R01716, EC 2.6.1.85). Catalysed by para-aminobenzoate synthetase: Dhaf_4443.
* 4-Amino-4-deoxychorismate => 4-Aminobenzoate. 4-Amino-4-deoxychorismate <=> 4-Aminobenzoate + Pyruvate (R05553, EC 4.1.3.38). Catalysed by 4-amino-4-deoxychorismate lyase: Dhaf_4442.
* THF-polyglutamate <=> THF-polyglutamate. ATP + THF-polyglutamate(n) + L-Glutamate <=> ADP + Orthophosphate + THF-polyglutamate(n+1) (R04241, EC 6.3.2.17). Catalysed by dihydrofolate synthase / folylpolyglutamate synthase: Dhaf_4360.

Compounds on the reference map, across all species:
GTP; Tetrahydrofolate; 5-Phospho-alpha-D-ribose 1-diphosphate; 4-Hydroxybenzoate; Chorismate; Glycolaldehyde; Dihydrobiopterin; Tetrahydrobiopterin; Dihydrofolate; Folate; 4-Aminobenzoate; Sepiapterin; Dihydropteroate; 5,6,7,8-Tetrahydromethanopterin; 6-(Hydroxymethyl)-7,8-dihydropterin; 2,5-Diamino-6-(5-phospho-D-ribosylamino)pyrimidin-4(3H)-one; Pyrimidodiazepine; 7,8-Dihydrobiopterin; THF-polyglutamate; 6-Pyruvoyltetrahydropterin; 6-Lactoyl-5,6,7,8-tetrahydropterin; 6-Hydroxymethyl-7,8-dihydropterin diphosphate; 7,8-Dihydroneopterin; 7,8-Dihydroneopterin 3'-triphosphate; Formamidopyrimidine nucleoside triphosphate; 2,5-Diaminopyrimidine nucleoside triphosphate; Molybdopterin; Dihydroneopterin phosphate; Neopterin; 7,8-Dihydromethanopterin; 2,5-Diamino-6-(5'-triphosphoryl-3',4'-trihydroxy-2'-oxopentyl)-amino-4-oxopyrimidine; Biopterin; THF-L-glutamate; 4-Amino-4-deoxychorismate; 4a-Hydroxytetrahydrobiopterin; 7-Cyano-7-carbaguanine; 7-Aminomethyl-7-carbaguanine; Molybdoenzyme molybdenum cofactor; Precursor Z; Tetrahydrosarcinapterin; Adenylated molybdopterin; Guanylyl molybdenum cofactor; 6-Carboxy-5,6,7,8-tetrahydropterin; 7-Carboxy-7-carbaguanine; L-threo-Tetrahydrobiopterin; 4-(beta-D-Ribofuranosyl)aniline 5'-phosphate; N-[(7,8-Dihydropterin-6-yl)methyl]-4-(beta-D-ribofuranosyl)aniline 5'-phosphate; 7,8-Dihydroneopterin 2'-phosphate; 7,8-Dihydroneopterin 2',3'-cyclic phosphate; 5,6,7,8-Tetrahydromonapterin; 7,8-Dihydromonapterin; 7,8-Dihydroxanthopterin; 7,8-Dihydromonapterin 3'-triphosphate; 4-(beta-D-Ribofuranosyl)phenol 5'-phosphate; (8S)-3',8-Cyclo-7,8-dihydroguanosine 5'-triphosphate; Cytidylyl molybdenum cofactor; Thio-molybdenum cofactor; 6-(1'-Hydroxy-2'-oxopropyl)-tetrahydropterin

The pathway described above: Folate biosynthesis - Desulfitobacterium hafniense DCB-2
KEGG pathway dhd00790
Class: Metabolism > Metabolism of cofactors and vitamins

Related pathways:
* Purine metabolism; Benzoate degradation; Phenylalanine, tyrosine and tryptophan biosynthesis; One carbon pool by folate; Methane metabolism
